Organism: Salegentibacter flavus. Proteins placed by automatic annotation (unreviewed entries).

Sub-pathway: 2-oxobutanoate from L-threonine
Step 1 of 1: threonine ammonia-lyase (EC 4.3.1.19). Genes: ilvA (SAMN05660413_01777, A0A1I5A9Y5)
  L-threonine = 2-oxobutanoate + NH4(+) [RHEA:22108]

Sub-pathway: L-isoleucine from 2-oxobutanoate
Step 1 of 4: acetolactate synthase (EC 2.2.1.6). Genes: SAMN05660413_01779 (A0A1I5AA14), SAMN05660413_01780 (A0A1I5AB92)
  2 pyruvate + H(+) = (2S)-2-acetolactate + CO2 [RHEA:25249]
Step 2 of 4: ketol-acid reductoisomerase (NADP(+)) (EC 1.1.1.86); ketol-acid reductoisomerase [NAD(P)(+)] (EC 1.1.1.383). Genes: ilvC (SAMN05660413_01778, A0A1I5AAA1)
  (2R)-2,3-dihydroxy-3-methylbutanoate + NADP(+) = (2S)-2-acetolactate + NADPH + H(+) [RHEA:22068]
  (2R,3R)-2,3-dihydroxy-3-methylpentanoate + NADP(+) = (S)-2-ethyl-2-hydroxy-3-oxobutanoate + NADPH + H(+) [RHEA:13493]
Step 3 of 4: dihydroxy-acid dehydratase (EC 4.2.1.9). Genes: ilvD (SAMN05660413_01781, A0A1I5AA39)
  (2R,3R)-2,3-dihydroxy-3-methylpentanoate = (S)-3-methyl-2-oxopentanoate + H2O [RHEA:27694]
  (2R)-2,3-dihydroxy-3-methylbutanoate = 3-methyl-2-oxobutanoate + H2O [RHEA:24809]
Step 4 of 4: branched-chain-amino-acid transaminase (EC 2.6.1.42). Genes: SAMN05660413_01297 (A0A1I4ZFE3)
  L-valine + 2-oxoglutarate = 3-methyl-2-oxobutanoate + L-glutamate [RHEA:24813]
  L-leucine + 2-oxoglutarate = 4-methyl-2-oxopentanoate + L-glutamate [RHEA:18321]
  L-isoleucine + 2-oxoglutarate = (S)-3-methyl-2-oxopentanoate + L-glutamate [RHEA:24801]

Pathway: L-isoleucine biosynthesis (amino-acid biosynthesis) in Salegentibacter flavus.
